Receptor: AT5G46630
Organism: Arabidopsis thaliana

Ligands in cell-cell communication lists:
1. AT4G03930: listed by PlantPhoneDB; from STRING